Aminoacyl-tRNA synthetases in Candidatus Arthromitus SFB-mouse-Japan

Genome GCF_000270205.1 (Clostridia); 18 of 26 orthologous groups present.

- AlaS, Alanyl-tRNA synthetase (COG0013; EC 6.1.1.7): SFBM_RS04380 (WP_041568918.1, 877 aa)
- AsnS, Aspartyl/asparaginyl-tRNA synthetase (COG0017; EC 6.1.1.22): SFBM_RS07480 (WP_005805070.1, 462 aa)
- ArgS, Arginyl-tRNA synthetase (COG0018; EC 6.1.1.19): SFBM_RS06285 (WP_014018043.1, 564 aa)
- AspS, Aspartyl-tRNA synthetase (COG0173; EC 6.1.1.12): SFBM_RS04450 (WP_005806111.1, 588 aa)
- CysS, Cysteinyl-tRNA synthetase (COG0215; EC 6.1.1.16): SFBM_RS07270 (WP_007440646.1, 474 aa)
- GRS1, Glycyl-tRNA synthetase (COG0423; EC 6.1.1.14): SFBM_RS07335 (WP_005805097.1, 461 aa)
- HisS, Histidyl-tRNA synthetase (COG0124; EC 6.1.1.21): SFBM_RS04455 (WP_007439860.1, 419 aa)
- IleS, Isoleucyl-tRNA synthetase (COG0060; EC 6.1.1.5): SFBM_RS01310 (WP_014017826.1, 1038 aa)
- LeuS, Leucyl-tRNA synthetase (COG0495; EC 6.1.1.4): SFBM_RS06845 (WP_014018063.1, 820 aa)
- LysU, Lysyl-tRNA synthetase (class II) (COG1190; EC 6.1.1.6): SFBM_RS07345 (WP_005805095.1, 490 aa)
- PheS, Phenylalanyl-tRNA synthetase alpha subunit (COG0016; EC 6.1.1.20): SFBM_RS02560 (WP_007442024.1, 339 aa)
- PheT, Phenylalanyl-tRNA synthetase beta subunit (COG0072; EC 6.1.1.20): SFBM_RS02565 (WP_014017872.1, 786 aa)
- ProS, Prolyl-tRNA synthetase (COG0442; EC 6.1.1.15): SFBM_RS00170 (WP_005804978.1, 479 aa)
- SerS, Seryl-tRNA synthetase (COG0172; EC 6.1.1.11): SFBM_RS00050 (WP_005805003.1, 428 aa)
- TrpS, Tryptophanyl-tRNA synthetase (COG0180; EC 6.1.1.2): SFBM_RS06860 (WP_005805257.1, 330 aa)
- TyrS, Tyrosyl-tRNA synthetase (COG0162; EC 6.1.1.1): SFBM_RS06895 (WP_005805234.1, 406 aa)
- ThrS, Threonyl-tRNA synthetase (COG0441; EC 6.1.1.3): SFBM_RS02365 (WP_005806843.1, 644 aa)
- ValS, Valyl-tRNA synthetase (COG0525; EC 6.1.1.9): SFBM_RS05480 (WP_014018004.1, 885 aa)
Not found in this genome: GatA (COG0154), GatB (COG0064), GatC (COG0721), GlyS (COG0751), GlyQ (COG0752), LysS (COG1384), MetG (COG0143), SepRS (COG2024)
